Phospholipid metabolism in Paenibacillus macerans

Class: Lipid metabolism. Proteins placed by automatic annotation (unreviewed entries).

Member: acyl phosphate:glycerol-3-phosphate acyltransferase (EC 2.3.1.275). Genes: plsY (DJ90_3160, A0A090ZFT4)
  an acyl phosphate + sn-glycerol 3-phosphate = a 1-acyl-sn-glycero-3-phosphate + phosphate [RHEA:34075]
Member: phosphate acyltransferase (EC 2.3.1.274). Genes: plsX (DJ90_6362, A0A090XY57)
  a fatty acyl-[ACP] + phosphate = an acyl phosphate + holo-[ACP] [RHEA:42292]
